Pathway: Fructose and mannose metabolism - Bifidobacterium animalis subsp. lactis Bl-04
KEGG pathway blc00051
Organism: Bifidobacterium animalis subsp. lactis Bl-04 (Prokaryotes > Bacteria > Actinomycetota > Bifidobacterium)
Derived from the reference map by orthology, which does not show that the pathway is active here.
Class: Metabolism > Carbohydrate metabolism

GDP-Man biosynthesis, Fru-6P => GDP-Man (module M01000, partly present)
1) D-Fructose 6-phosphate <=> D-Mannose 6-phosphate. D-Mannose 6-phosphate <=> D-Fructose 6-phosphate (R00772, EC 5.3.1.8). Catalysed by mannose-6-phosphate isomerase: Balac_0448.
2) D-Mannose 6-phosphate <=> D-Mannose 1-phosphate. Reaction R01818. No gene is listed for this step.
3) D-Mannose 1-phosphate => GDP-mannose. GTP + D-Mannose 1-phosphate <=> Diphosphate + GDP-mannose (R00885, EC 2.7.7.13). Catalysed by mannose-1-phosphate guanylyltransferase: Balac_0292.

Further reactions
D-Fructose => D-Fructose 6-phosphate. ATP + D-Fructose <=> ADP + D-Fructose 6-phosphate (R00760, EC 2.7.1.4). Catalysed by fructokinase: Balac_1177.
D-Fructose 1,6-bisphosphate <=> D-Glyceraldehyde 3-phosphate. D-Fructose 1,6-bisphosphate <=> Glycerone phosphate + D-Glyceraldehyde 3-phosphate (R01068, EC 4.1.2.13). Catalysed by fructose-bisphosphate aldolase, class II: Balac_0128.
D-Glyceraldehyde 3-phosphate <=> Glycerone phosphate (R01015, EC 5.3.1.1). Catalysed by triosephosphate isomerase (TIM): Balac_0850.
D-Fructose 1-phosphate <=> Glycerone phosphate + D-Glyceraldehyde (R02568, EC 4.1.2.13). Catalysed by fructose-bisphosphate aldolase, class II: Balac_0128.
1,4-beta-D-Mannan => D-Mannose. 1,4-beta-D-Mannan + (n-1) H2O <=> n D-Mannose (R01332, EC 3.2.1.78). Catalysed by mannan endo-1,4-beta-mannosidase: Balac_1450.
alpha-D-Glucose <=> D-Fructose (R00878, EC 5.3.1.5). Catalysed by xylose isomerase: Balac_0511.

Compounds on the reference map, across all species
D-Fructose 6-phosphate; D-Fructose; GDP-mannose; Glycerone phosphate; D-Glyceraldehyde 3-phosphate; D-Mannose; (S)-Lactate; L-Sorbose; alpha-D-Glucose; D-Mannose 6-phosphate; GDP-L-fucose; D-Fructose 1,6-bisphosphate; Mannitol; (S)-Lactaldehyde; Mannan; L-Rhamnose; D-Glyceraldehyde; D-Mannose 1-phosphate; D-Mannitol 1-phosphate; beta-D-Fructose 2,6-bisphosphate; D-Sorbitol; L-Rhamnulose; GDP-D-mannuronate; L-Fucose; D-Fructose 1-phosphate; Sorbitol 6-phosphate; L-Fuculose 1-phosphate; L-Rhamnulose 1-phosphate; GDP-4-dehydro-6-deoxy-D-mannose; Fructan; D-Allose; L-Fuconate; L-Fuculose; (Alginate)n; L-Rhamnonate; L-Rhamnofuranose; 1,4-beta-D-Mannan; Sorbose 1-phosphate; D-Allose 6-phosphate; GDP-6-deoxy-D-talose; L-Fucose 1-phosphate; L-Rhamnono-1,4-lactone; GDP-6-deoxy-D-mannose; beta-D-Fructose 2-phosphate; 2-Dehydro-3-deoxy-L-fuconate; 2-Dehydro-3-deoxy-L-rhamnonate; (beta-D-Mannuronate)n; Oligouronide with 4-deoxy-alpha-L-erythro-hex-4-enopyranuronosyl group; ADP-mannose; 2-(alpha-D-Mannosyl)-3-phosphoglycerate; 2-O-(alpha-D-Mannosyl)-D-glycerate; L-Fucono-1,5-lactone; D-Allulose 6-phosphate; 2,4-Diketo-3-deoxy-L-fuconate; beta-L-Fucopyranose

Related pathways
Glycolysis / Gluconeogenesis; Galactose metabolism; Ascorbate and aldarate metabolism; Amino sugar and nucleotide sugar metabolism; Pyruvate metabolism
